Resolution of Sister Chromatid Cohesion

Organism: Sus scrofa
Source: Reactome R-SSC-2500257; GO: mitotic sister chromatid segregation (GO:0000070)

Inferred computationally, by protein orthology, from the curated human pathway; names of forms and residue numbers follow that pathway's proteins.

Evidence (PubMed): 9649503, 11509732, 16541025, 17112726, 21987589, 15737063, 15339662, 17113138, 21878504, 15723797, 14730319, 21111234, 19696148

Part of: Mitotic Prometaphase

Steps, following the curated links (steps without a link are placed after those that make their inputs):

Reaction 1: CDK1 phosphorylates CDCA5 (Sororin) at chromosomal arms
Inputs: 3 ATP [cytosol] + Sister Chromosomal Arms:Ac-Cohesin:PDS5:CDCA5:WAPAL [chromosome]
Outputs: Sister Chromosomal Arms:Ac-Cohesin:PDS5:p-CDCA5:WAPAL [chromosome] + 3 ADP [cytosol]
Catalyst: CCNB1,CCNB2:p-T161-CDK1 [cytosol], cyclin-dependent protein serine/threonine kinase activity (EC 2.7.11.22)
Where:
  Sister Chromosomal Arms:Ac-Cohesin:PDS5:CDCA5:WAPAL = complex of 2 Sister Chromatid, Ac-Cohesin:PDS5:CDCA5:WAPAL
  Ac-Cohesin:PDS5:CDCA5:WAPAL = complex of Ac-Cohesin Complex, WAPL, PDS5, CDCA5
  Ac-Cohesin Complex = complex of STAG2, 2xAcK-SMC3, SMC1A, RAD21, STAG1
  2xAcK-SMC3: with N6-acetyl-L-lysine at 105, N6-acetyl-L-lysine at 106
  PDS5 = any of PDS5A, PDS5B
  Sister Chromosomal Arms:Ac-Cohesin:PDS5:p-CDCA5:WAPAL = complex of 2 Sister Chromatid, Ac-Cohesin:PDS5:p-CDCA5:WAPAL
  Ac-Cohesin:PDS5:p-CDCA5:WAPAL = complex of phospho-CDCA5, Ac-Cohesin Complex, WAPL, PDS5
  phospho-CDCA5: with O-phospho-L-threonine at 159, O-phospho-L-serine at 21, O-phospho-L-serine at 75
  CCNB1,CCNB2:p-T161-CDK1 = any of CCNB1:p-T161-CDK1, CCNB2:p-T161-CDK1
  CCNB1:p-T161-CDK1 = complex of p-T161-CDK1, CCNB1
  p-T161-CDK1: with O-phospho-L-threonine at 161
  CCNB2:p-T161-CDK1 = complex of p-T161-CDK1, CCNB2
Evidence (PubMed): 21987589, 21878504
Follows, from another pathway: CDCA5 (Sororin) enables cohesion of sister chromosomal arms (in Establishment of Sister Chromatid Cohesion)
Followed by: step 2

Reaction 2: Phosphorylation of cohesin by PLK1 at chromosomal arms
Inputs: Sister Chromosomal Arms:Ac-Cohesin:PDS5:p-CDCA5:WAPAL [chromosome] + 2 ATP [cytosol]
Outputs: 2 ADP [cytosol] + Sister Chromosomal Arms:p-STAG2,RAD21-Ac-Cohesin:PDS5:p-CDCA5:WAPAL [chromosome]
Catalyst: p-T210-PLK1 [cytosol], protein serine/threonine kinase activity (EC 2.7.11.-)
Where:
  Sister Chromosomal Arms:p-STAG2,RAD21-Ac-Cohesin:PDS5:p-CDCA5:WAPAL = complex of 2 Sister Chromatid, p-STAG2,RAD21-Ac-Cohesin:PDS5:p-CDCA5:WAPAL
  p-STAG2,RAD21-Ac-Cohesin:PDS5:p-CDCA5:WAPAL = complex of p-STAG2,RAD21-Ac-Cohesin, phospho-CDCA5, WAPL, PDS5
  p-STAG2,RAD21-Ac-Cohesin = complex of p-STAG2, 2xAcK-SMC3, SMC1A, STAG1, phospho-RAD21(1-631)
  p-STAG2: with phosphorylated residue
  phospho-RAD21(1-631): with O-phospho-L-serine at 454
  p-T210-PLK1: with O-phospho-L-threonine at 210
Evidence (PubMed): 11509732, 11931760, 21987589, 15737063, 15241476
Follows, from another pathway: PLK1 phosphorylates BORA (in Regulation of PLK1 Activity at G2/M Transition)
Followed by: step 3

Reaction 3: Resolution of sister chromatids
Inputs: Sister Chromosomal Arms:p-STAG2,RAD21-Ac-Cohesin:PDS5:p-CDCA5:WAPAL [chromosome]
Outputs: 2 Sister Chromatid [chromosome] + phospho-CDCA5 [cytosol] + p-Ac-Cohesin:PDS5:WAPAL [cytosol]
Where:
  p-Ac-Cohesin:PDS5:WAPAL = complex of p-Ac-Cohesin, PDS5, WAPL
  p-Ac-Cohesin = complex of 2xAcK-SMC3, p-STAG2, SMC1A, phospho-RAD21(1-631), STAG1
Evidence (PubMed): 11509732, 9649503, 17112726, 21111234, 21987589, 15737063, 19696148, 17113138, 21878504, 16682347
Followed by: step 4

Reaction 4: Deacetylation of cohesin
Inputs: p-Ac-Cohesin:PDS5:WAPAL + 2 CoA-SH
Outputs: 2 Ac-CoA + p-Cohesin:PDS5:WAPAL
Location: cytosol
Catalyst: HDAC8, histone deacetylase activity (EC 3.5.1.98)
Where:
  CoA-SH = coenzyme A(4-)
  Ac-CoA = acetyl-CoA(4-)
  p-Cohesin:PDS5:WAPAL = complex of PDS5, p-Cohesin, WAPL
  p-Cohesin = complex of p-STAG2, SMC1A, phospho-RAD21(1-631), STAG1, SMC3
  HDAC8 = any of HDAC8-1
Evidence (PubMed): 22885700

Reaction 5: FIRRM binds PLK1
Inputs: p-T210-PLK1 + FIRRM
Outputs: FIRRM:p-T210-PLK1
Location: cytosol
Where:
  FIRRM:p-T210-PLK1 = complex of p-T210-PLK1, FIRRM
Evidence (PubMed): 34260926
Followed by: step 6

Reaction 6: PLK1 phosphorylates FIRRM at S43
Inputs: FIRRM:p-T210-PLK1 + ATP
Outputs: ADP + p-S43-FIRRM:p-T210-PLK1
Location: cytosol
Catalyst: FIRRM:p-T210-PLK1, protein serine/threonine kinase activity (active unit: p-T210-PLK1) (EC 2.7.11.-)
Where:
  p-S43-FIRRM:p-T210-PLK1 = complex of phospho-FIRRM {O-phospho-L-serine at 43}, p-T210-PLK1
Evidence (PubMed): 34260926
Followed by: step 7

Reaction 7: PLK1 phosphorylates FIRMM at S744
Inputs: p-S43-FIRRM:p-T210-PLK1 + ATP
Outputs: ADP + phospho-FIRRM {O-phospho-L-serine at 43, O-phospho-L-serine at 744} + p-T210-PLK1
Location: cytosol
Catalyst: p-S43-FIRRM:p-T210-PLK1, protein serine/threonine kinase activity (active unit: PLK1) (EC 2.7.11.-)
Evidence (PubMed): 34260926

Reaction 8: Kinetochore assembly
Inputs: Sister Centromeres:Ac-Cohesin:PDS5:CDCA5:WAPAL [chromosome, centromeric region] + 2 Microtubule-bound kinetochore [cytosol]
Outputs: Ac-Cohesin:PDS5:CDCA5:WAPAL:Sister Centromeres:Kinetochores:Microtubules [chromosome, centromeric region]
Where:
  Sister Centromeres:Ac-Cohesin:PDS5:CDCA5:WAPAL = complex of Sister Centromere, Centromere:Ac-Cohesin:PDS5:CDCA5:WAPAL
  Centromere:Ac-Cohesin:PDS5:CDCA5:WAPAL = complex of Ac-Cohesin:PDS5:CDCA5:WAPAL, Sister Centromere
  Microtubule-bound kinetochore = complex of 15 Microtubule, Kinetochore
  Microtubule = complex of 13 Microtubule protofilament
  Kinetochore = complex of KMN network, PPP1CC, BUB1, RANBP2 (RGPD4), B9D2, NDEL1, MAPRE1, KIF2B, RZZ complex, SKA1, MAD1L1, Nup107-160 complex, CKAP5, SKA2, CDC20, PLK1, KIF18A, ERCC6L, NUDC, CLASP1, CLASP2, RANGAP1, XPO1, SPDL1, KIF2C, CENPA, KIF2A, SGO1, TAOK1, INCENP, SGO2, CENPE, Mitotic checkpoint complex, Homologues of RPS27, NDE1, CLIP1, AHCTF1, CENPF, PAFAH1B1, RCC2, PP2A, CCAN network, Chromosome passenger complex, Dynein complex
  KMN network = complex of KNL1:ZWINT, Mis12 complex, NDC80 complex
  KNL1:ZWINT = complex of ZWINT, Ghost homologue of KNL1
  Mis12 complex = complex of MIS12, NSL1, PMF1, DSN1
  NDC80 complex = complex of NDC80, NUF2, SPC24, SPC25
  RZZ complex = complex of ZW10, ZWILCH, KNTC1
  Nup107-160 complex = complex of NUP160, NUP85, NUP133, NUP98-5, NUP37, NUP43, SEC13, NUP107, SEH1L-1
  Mitotic checkpoint complex = complex of MAD2L1, BUB1B, CDC20, BUB3
  Homologues of RPS27 = any of RPS27, LOC100525613
  PP2A = complex of PP2A-subunit A, PP2A regulatory subunit B56, PP2A-catalytic subunit C
  PP2A-subunit A = any of PPP2R1A, PPP2R1B
  PP2A regulatory subunit B56 = any of PPP2R5A, PPP2R5B, PPP2R5D, PPP2R5C, PPP2R5E
  PP2A-catalytic subunit C = any of PPP2CA, PPP2CB
  CCAN network = complex of CENPM, CENPT, CENPL, CENP-(H,I, K) complex, CENP-O complex, CENPN, CENPS, CENPC
  CENP-(H,I, K) complex = complex of CENPH, CENPI, CENPK
  CENP-O complex = complex of CENPO, CENPQ, CENPP, CENPU, Ghost homologue of ITGB3BP
  Chromosome passenger complex = complex of BIRC5, AURKB, CDCA8, INCENP
  Dynein complex = complex of 2 DLCs, 2 DICs, 2 DLIs, DHC dimer
  DLCs = any of DYNLL1, DYNLL2
  DICs = any of DYNC1I1, DYNC1I2
  DLIs = any of DYNC1LI2, DYNC1LI1
  DHC dimer = complex of 2 Ghost homologue of DYNC1H1
  Ac-Cohesin:PDS5:CDCA5:WAPAL:Sister Centromeres:Kinetochores:Microtubules = complex of 30 Microtubule, Ac-Cohesin:PDS5:WAPAL:Centromere:Kinetochore, Sister Centromere:Kinetochore
  Ac-Cohesin:PDS5:WAPAL:Centromere:Kinetochore = complex of Ac-Cohesin:PDS5:CDCA5:WAPAL, Sister Centromere:Kinetochore
  Sister Centromere:Kinetochore = complex of Sister Centromere, Kinetochore
Evidence (PubMed): 18097444
Follows, from another pathway: CDCA5 (Sororin) enables cohesion of sister centromeres (in Establishment of Sister Chromatid Cohesion); Kinetochore capture of astral microtubules (in Mitotic Prometaphase)
Followed by: step 9

Reaction 9: CDK1 phosphorylates CDCA5 (Sororin) at centromeres
Inputs: Ac-Cohesin:PDS5:CDCA5:WAPAL:Sister Centromeres:Kinetochores:Microtubules [chromosome, centromeric region] + 3 ATP [cytosol]
Outputs: 3 ADP [cytosol] + Ac-Cohesin:PDS5:p-CDCA5:WAPAL:Sister Centromeres:Kinetochores:Microtubules [chromosome, centromeric region]
Catalyst: CCNB1,CCNB2:p-T161-CDK1 [cytosol], cyclin-dependent protein serine/threonine kinase activity (EC 2.7.11.22)
Where:
  Ac-Cohesin:PDS5:p-CDCA5:WAPAL:Sister Centromeres:Kinetochores:Microtubules = complex of PDS5, 2 Sister Centromere, 2 Microtubule-bound kinetochore, phospho-CDCA5, WAPL, Ac-Cohesin Complex
Evidence (PubMed): 21987589, 21878504
Followed by: step 10

Reaction 10: Phosphorylation of cohesin by PLK1 at centromeres
Inputs: Ac-Cohesin:PDS5:p-CDCA5:WAPAL:Sister Centromeres:Kinetochores:Microtubules [chromosome, centromeric region] + 2 ATP [cytosol]
Outputs: 2 ADP [cytosol] + p-STAG2,RAD21-Ac-Cohesin:PDS5:p-CDCA5:WAPAL:Sister Centromeres:Kinetochores:Microtubules [chromosome, centromeric region]
Catalyst: p-T210-PLK1 [cytosol], protein serine/threonine kinase activity (EC 2.7.11.-)
Where:
  p-STAG2,RAD21-Ac-Cohesin:PDS5:p-CDCA5:WAPAL:Sister Centromeres:Kinetochores:Microtubules = complex of PDS5, p-STAG2,RAD21-Ac-Cohesin, 2 Sister Centromere, 2 Microtubule-bound kinetochore, phospho-CDCA5, WAPL
Evidence (PubMed): 11509732, 16541025, 15737063
Follows, from another pathway: PLK1 phosphorylates BORA (in Regulation of PLK1 Activity at G2/M Transition)
Followed by: step 11

Reaction 11: PP2A-B56 dephosphorylates centromeric cohesin
Inputs: p-STAG2,RAD21-Ac-Cohesin:PDS5:p-CDCA5:WAPAL:Sister Centromeres:Kinetochores:Microtubules [chromosome, centromeric region] + H2O [cytosol]
Outputs: Pi [cytosol] + p-RAD21-Ac-Cohesin:PDS5:p-CDCA5:WAPAL:Sister Centromeres:Kinetochores:Microtubules [chromosome, centromeric region]
Catalyst: p-STAG2,RAD21-Ac-Cohesin:PDS5:p-CDCA5:WAPAL:Sister Centromeres:Kinetochores:Microtubules [chromosome, centromeric region], protein serine/threonine phosphatase activity (EC 3.1.3.16)
Where:
  p-RAD21-Ac-Cohesin:PDS5:p-CDCA5:WAPAL:Sister Centromeres:Kinetochores:Microtubules = complex of PDS5, 2 Sister Centromere, p-RAD21-Ac-Cohesin, 2 Microtubule-bound kinetochore, phospho-CDCA5, WAPL
  p-RAD21-Ac-Cohesin = complex of phospho-RAD21(1-631), 2xAcK-SMC3, STAG1, SMC1A, STAG2
Evidence (PubMed): 16541025, 14730319, 15737063, 15339662, 19965387, 18097444, 15723797, 18716626

Reaction 12: FIRRM binds PPP1CC
Inputs: PPP1CC + FIRRM
Outputs: FIRRM:PPP1CC
Location: cytosol
Where:
  FIRRM:PPP1CC = complex of PPP1CC, FIRRM
Evidence (PubMed): 34260926

Reaction 13: PPP1CC dephosphorylates PLK1
Inputs: H2O + p-T210-PLK1
Outputs: Pi + PLK1
Location: cytosol
Catalyst: PPP1CC, protein serine/threonine phosphatase activity (EC 3.1.3.16)
Inhibited by: FIRRM:PPP1CC
Evidence (PubMed): 34260926

Members (106): AHCTF1, AURKB, B9D2, BIRC5, BUB1, BUB1B, BUB3, CCNB1, CCNB2, CDC20, CDCA5, CDCA8, CDK1, CENPA, CENPC, CENPE, CENPF, CENPH, CENPI, CENPK, CENPL, CENPM, CENPN, CENPO, CENPP, CENPQ, CENPS, CENPT, CENPU, CKAP5, CLASP1, CLASP2, CLIP1, DSN1, DYNC1I1, DYNC1I2, DYNC1LI1, DYNC1LI2, DYNLL1, DYNLL2, ERCC6L, FIRRM, HDAC8, INCENP, KIF18A, KIF2A, KIF2B, KIF2C, KNTC1, LOC100525613, MAD1L1, MAD2L1, MAPRE1, MIS12, NDC80, NDE1, NDEL1, NSL1, NUDC, NUF2, NUP107, NUP133, NUP160, NUP37, NUP43, NUP85, NUP98, PAFAH1B1, PDS5A, PDS5B, PLK1, PMF1, PPP1CC, PPP2CA, PPP2CB, PPP2R1A, PPP2R1B, PPP2R5A, PPP2R5B, PPP2R5C, PPP2R5D, PPP2R5E, RAD21, RANGAP1, RCC2, RGPD4, RPS27, SEC13, SEH1L, SGO1, SGO2, SKA1, SKA2, SMC1A, SMC3, SPC24, SPC25, SPDL1, STAG1, STAG2, TAOK1, WAPL, XPO1, ZW10, ZWILCH, ZWINT